phenylalanine biosynthesis II

Organism: Brachypodium distachyon
Source: BrachyCyc Gramene table (computationally predicted pathway/genome database)

Reactions in order:
1. chorismate => prephenate (EC 5.4.99.5; CHORISMATEMUT-RXN)
   enzyme: chorismate mutase activity, encoded by BRADI3G06050, BRADI2G50800, BRADI3G36880, BRADI1G25640
2. prephenate + L-glutamate <=> L-arogenate + 2-oxoglutarate (EC 2.6.1.79; PREPHENATE-TRANSAMINE-RXN)
   no enzyme is linked to this step in the database
3. H+ + L-arogenate => CO2 + H2O + L-phenylalanine (EC 4.2.1.91; CARBOXYCYCLOHEXADIENYL-DEHYDRATASE-RXN)
   enzyme: unnamed (annotated "L-phenylalanine biosynthetic process"), encoded by BRADI5G09030, BRADI4G38380, BRADI5G09020, BRADI3G31590
   enzyme: amino acid binding, encoded by BRADI1G65800, BRADI1G16517

Genes (10): BRADI3G06050, BRADI2G50800, BRADI3G36880, BRADI1G25640, BRADI5G09030, BRADI4G38380, BRADI5G09020, BRADI1G65800, BRADI3G31590, BRADI1G16517

Identifier: PWY-3462
Pathway class: L-phenylalanine Biosynthesis
Evidence in the reference record: computational

Summary (from the reference record of this pathway):
The three aromatic amino acids, tryptophan, tyrosine, and phenylalanine, derived from the common precursor chorismate, are not only constituents of proteins but also precursors of many secondary metabolites found in plants. There are two possible routes to synthesize phenylalanine from the intermediate prephenate: via arogenate by the activity of prephenate aminotransferase or via phenylpyruvate by the activity of prephenate dehydratase. The phenylpyruvate route has been confirmed in many microorganisms including E.coli and yeast. However, compiling evidence suggests that many plants employ the arogenate route. There is so far no evidence for the phenylpyruvate route in plants. Prephenate dehydratase has never been detected in any plants. Yet, the two alternative routes have been reported co-exist in many microorganisms. Arogenate is the branch-point and the immediate precursor for the synthesis of both tyrosine and phenylalanine. Arogenate dehydratase is the key enzyme channeling arogenate towards phenylalanine synthesis. Its activity is strongly feedback inhibited by phenylalanine.
